Organism: Eucalyptus grandis
Source: MapMan bin assignment (PLAZA 5.0)

Genes assigned to this bin (2):
- LOC104414311 (DNA topoisomerase 2)
- LOC104414246 (DNA topoisomerase 2)

MapMan bin: Cell cycle organisation > DNA replication > preinitiation > DNA topoisomerase (TOP2)
Identifier: 13.2.1.6
Parent bin: Cell cycle organisation > DNA replication > preinitiation
